Arginine and proline metabolism in Staphylococcus equorum subsp equorum Mu2
Subsystem of AGORA2 Staphylococcus equorum subsp equorum Mu2, a genome-scale metabolic model of Staphylococcus equorum subsp equorum Mu2, version 2.01. It holds 28 reactions and 31 genes.

reaction | equation | compartment | EC | gene rule | PMID
1-Pyrroline-4-hydroxy-2-carboxylate aminohydrolase (decyclizing) | 1-Pyrroline-4-hydroxy-2-carboxylate + H2O + H+ <-> 2,5-Dioxopentanoate + Ammonium | cytosol | 3.5.4.22 | g.24945.CDS.2340 | -
N-acetylornithine carbamoyltransferase | N(2)-acetyl-L-ornithine + Carbamoyl phosphate -> N-Acetyl-L-citrulline + phosphate | cytosol | 2.1.3.9 | 1159488.5.peg.741 | -
acetylornithine transaminase | N(2)-acetyl-L-ornithine + 2-Oxoglutarate <-> 2-acetamido-5-oxopentanoate + L-glutamate | cytosol | 2.6.1.11 | 1159488.5.750_7.peg | -
ornithine transacetylase | N(2)-acetyl-L-ornithine + L-glutamate <-> N-acetyl-L-glutamate(2-) + Ornithine | cytosol | 2.3.1.35 | 1159488.5.618_17.peg | -
acetylglutamate kinase | N-acetyl-L-glutamate(2-) + ATP -> N-acetyl-L-gamma-glutamyl phosphate(3-) + ADP | cytosol | 2.7.2.8 | 1159488.5.749_19_1.peg | -
putative succinylornthine synthesis (hypothetical reaction) | Ornithine + Succinate -> H2O + N2-Succinyl-L-ornithine | cytosol | - | - | -
ornithine cyclodeaminase | Ornithine -> Ammonium + L-proline | cytosol | 4.3.1.12 | 1159488.5.933.peg | -
L-ProlineNADP+ 5-oxidoreductase | NADP+ + L-proline <-> 1-Pyrroline-5-carboxylate + 2 H+ + NADPH | cytosol | 1.5.1.2 | 1159488.5.peg.2419 | -
L-ProlineNAD+ 5-Oxidoreductase | NAD+ + L-proline -> 1-Pyrroline-5-carboxylate + 2 H+ + NADH | cytosol | 1.5.1.2, 1.5.99.8 | g.24945.CDS.2649 | -
Proline Dehydrogenase | FAD + L-proline -> 1-Pyrroline-5-carboxylate + FADH2 + H+ | cytosol | 1.5.-.-, 1.5.99.8 | g.24945.CDS.2653 | -
allophanate hydrolase | Allophanate + H2O + 3 H+ -> 2 CO2 + 2 Ammonium | cytosol | 3.5.1.54 | (g.24945.CDS.2736 or g.24945.CDS.1504) and (g.24945.CDS.2861 or g.24945.CDS.1067) | -
amidase | 4-Guanidinobutanamide + H2O -> 4-Guanidinobutanoate + Ammonium | cytosol | 3.5.1.4 | g.24945.CDS.175 or g.24945.CDS.631 | -
amidase | H2O + 2-Phenylacetamide -> Ammonium + phenylacetate | cytosol | 3.5.1.4 | g.24945.CDS.175 or g.24945.CDS.631 | -
amidase | Acetamide + H2O -> Acetate + Ammonium | cytosol | 3.5.1.4 | g.24945.CDS.631 or g.24945.CDS.175 | -
amidase | Acrylamide + H2O -> acrylate + Ammonium | cytosol | 3.5.1.4 | g.24945.CDS.631 or g.24945.CDS.175 | -
arginine decarboxylase | L-arginine + H+ -> agmatinium(2+) + CO2 | cytosol | 4.1.1.19 | g.24945.CDS.2862 | -
L-Erythro-4-Hydroxyglutamate:2-Oxoglutarate Aminotransferase | 2-Oxoglutarate + erythro-4-hydroxy-L-glutamate(1-) -> 4-hydroxy-2-oxoglutarate(2-) + L-glutamate | cytosol | 2.6.1.1 | g.24945.CDS.1665 or g.24945.CDS.935 | -
2-dehydro-3-deoxy-phosphogluconate aldolase | 4-hydroxy-2-oxoglutarate(2-) <-> glyoxylate + Pyruvate | cytosol | 4.1.2.14 | (g.24945.CDS.32 and g.24945.CDS.32) or g.24945.CDS.32 | -
gamma-glutamyl-gamma aminobutyric acid dehydrogenase | gamma-glutamyl-gamma-butyraldehyde + H2O + NADP+ <-> gamma-glutamyl-gamma aminobutyric acid + 2 H+ + NADPH | cytosol | 1.2.1.- | g.24945.CDS.2576 | -
Gamma-glutamyl-gamma aminobutyric acid dehydrogenase, NAD | gamma-glutamyl-gamma-butyraldehyde + H2O + NAD+ <-> gamma-glutamyl-gamma aminobutyric acid + 2 H+ + NADH | cytosol | 1.2.1.- | g.24945.CDS.2576 | -
methylthioadenosine nucleosidase | 5-Methylthioadenosine + H2O -> 5-Methylthio-D-ribose + Adenine | cytosol | 3.2.2.16 | g.24945.CDS.2311 and g.24945.CDS.2311 | -
Nitric Oxide Synthase (Intermediate Forming) | L-arginine + H+ + NADPH + O2 -> H2O + NADP+ + N-(omega)-Hydroxyarginine | cytosol | 1.14.13.39 | g.24945.CDS.728 | -
N-(omega)-Hydroxyarginine,NADPH:oxygen oxidoreductase (nitric-oxide-forming) | NADPH + 2 N-(omega)-Hydroxyarginine + 2 O2 -> 2 L-citrulline + 2 H2O + H+ + NADP+ + 2 Nitric oxide | cytosol | 1.14.13.165 | g.24945.CDS.728 | -
Proline dehydrogenase (trans-4-Hydroxy-L-proline) | trans-4-hydroxy-L-proline + FAD <-> L-1-Pyrroline-3-hydroxy-5-carboxylate + FADH2 + H+ | cytosol | 1.5.99.8 | g.24945.CDS.2653 or g.24945.CDS.606 | -
Spermidine acetyltransferase | Acetyl-CoA + Spermidine -> N(1)-acetylspermidinium(2+) + CoA + H+ | cytosol | 2.3.1.57 | g.24945.CDS.2004 | -
Spermidine acetyltransferase (N8) | Acetyl-CoA + Spermidine -> CoA + H+ + N(8)-acetylspermidinium(2+) | cytosol | 2.3.1.57, 2.6.1.29 | g.24945.CDS.2004 | -
N-succinyl-L-citrulline desuccinylase (spontaneous) | H2O + N-succinyl-L-citrulline -> L-citrulline + H+ + Succinate | cytosol | - | - | -
urease | H2O + 2 H+ + Urea -> CO2 + 2 Ammonium | cytosol | 3.5.1.5 | (g.24945.CDS.864 and g.24945.CDS.502 and g.24945.CDS.593) or (g.24945.CDS.489 and g.24945.CDS.892 and g.24945.CDS.756 and g.24945.CDS.768) | -

Genes: g.24945.CDS.2340, 1159488.5.749_19_1.peg, 1159488.5.peg.741, 1159488.5.750_7.peg, g.24945.CDS.2736, g.24945.CDS.1504, g.24945.CDS.2861, g.24945.CDS.1067, g.24945.CDS.175, g.24945.CDS.631, g.24945.CDS.2862, g.24945.CDS.32, g.24945.CDS.1665, g.24945.CDS.935, g.24945.CDS.2576, g.24945.CDS.2311, g.24945.CDS.728, 1159488.5.933.peg, 1159488.5.618_17.peg, 1159488.5.peg.2419, g.24945.CDS.2649, g.24945.CDS.2653, g.24945.CDS.606, g.24945.CDS.2004, g.24945.CDS.864, g.24945.CDS.502, g.24945.CDS.593, g.24945.CDS.489, g.24945.CDS.892, g.24945.CDS.756, g.24945.CDS.768